Proteasomal Pup-dependent pathway in Mycobacterium heckeshornense

Class: Protein degradation. Proteins placed by automatic annotation (unreviewed entries).

Other members. Genes: prcB (MHEC_21010, A0A2G8B3F7), pup (MHEC_21000, A0A2G8B3H3), prcA (MHEC_21020, A0A2G8B3I9), pafA (MHEC_21070, A0A2I3ELS7), MHEC_20990 (A0A2I3EQI6)
